pyrimidine deoxyribonucleotides de novo biosynthesis II

Organism: Escherichia coli Nissle 1917
Source: ECOL316435-WGSCyc 22.0 (computationally predicted pathway/genome database)

Reactions in order:
1. CTP + a reduced flavodoxin => dCTP + an oxidized flavodoxin + H2O (EC 1.17.4.2; RXN0-723)
   enzyme: Ribonucleotide reductase of class III (anaerobic), large subunit, encoded by GNBM-2815
2. H2O + dCTP => ammonia + dUTP (EC 3.5.4.13; DCTP-DEAM-RXN)
   enzyme: Deoxycytidine triphosphate deaminase, encoded by GNBM-37
3. UTP + a reduced flavodoxin => dUTP + an oxidized flavodoxin + H2O (EC 1.17.4.2; RXN0-724)
   enzyme: Ribonucleotide reductase of class III (anaerobic), large subunit, encoded by GNBM-2815
4. dUTP + H2O => H+ + dUMP + diphosphate (EC 3.6.1.19, 3.6.1.23; DUTP-PYROP-RXN)
   enzyme: Deoxyuridine 5'-triphosphate nucleotidohydrolase, encoded by GNBM-2231
   follows step 2
5. 5,10-methylenetetrahydrofolate + dUMP => dTMP + 7,8-dihydrofolate (EC 2.1.1.45; THYMIDYLATESYN-RXN)
   enzyme: Thymidylate synthase, encoded by GNBM-2917
6. ATP + dTMP => ADP + dTDP (EC 2.7.4.12, 2.7.4.13, 2.7.4.9; DTMPKI-RXN)
   enzyme: Thymidylate kinase, encoded by GNBM-3901
7. dTDP + ATP => dTTP + ADP (EC 2.7.4.6; DTDPKIN-RXN)
   no enzyme is linked to this step in the database

Genes (6): GNBM-2815, GNBM-37, GNBM-2231, GNBM-2917, GNBM-3901, GNBM-492

Identifier: PWY-7187
Pathway class: Pyrimidine Deoxyribonucleotides De Novo Biosynthesis
Part of: superpathway of pyrimidine deoxyribonucleotides de novo biosynthesis (E. coli)
Linked pathways: dCTP -> pyrimidine deoxyribonucleotides de novo biosynthesis I; CTP -> superpathway of pyrimidine ribonucleotides de novo biosynthesis; UTP -> superpathway of pyrimidine ribonucleotides de novo biosynthesis
Evidence: computational
